3,4-dihydroxybenzoate biosynthesis in Ceratocystis platani

Class: Aromatic compound metabolism. Proteins placed by automatic annotation (unreviewed entries).

Sub-pathway: 3,4-dihydroxybenzoate from 3-dehydroquinate
Step 1 of 2: 3-dehydroquinate dehydratase (EC 4.2.1.10). Genes: qutE (CFO_g5346, A0A0F8CNK4)
  3-dehydroquinate = 3-dehydroshikimate + H2O [RHEA:21096]
